AMP biosynthesis via salvage pathway in Mycoplasmopsis meleagridis ATCC 25294

Class: Purine metabolism. Proteins placed by automatic annotation (unreviewed entries).

Sub-pathway: AMP from ADP
Step 1 of 1: adenylate kinase (EC 2.7.4.3). Genes: adk (MMELEA_02360, A0A0F5H1R8)
  AMP + ATP = 2 ADP [RHEA:12973]

Sub-pathway: AMP from adenine
Step 1 of 1: adenine phosphoribosyltransferase (EC 2.4.2.7). Genes: apt (MMELEA_00970, A0A0F5H0Q9)
  AMP + diphosphate = 5-phospho-alpha-D-ribose 1-diphosphate + adenine [RHEA:16609]
